Organism: Triticum turgidum
Source: MapMan bin assignment (PLAZA 5.0)

Genes assigned to this bin (1):
- TRITD7Bv1G081530

MapMan bin: DNA damage response > photoreactivation > class II photolyase (PHR1)
Identifier: 14.9.2
Parent bin: DNA damage response > photoreactivation
